Glycerolipid metabolism - Pectobacterium cacticida
KEGG pathway pcac00561
Organism: Pectobacterium cacticida (Prokaryotes > Bacteria > Enterobacteria > Pectobacterium)
Genes are placed on KEGG's reference pathway by orthology. The organism may not use every step.
Class: Metabolism > Lipid metabolism

[Reactions]
* sn-Glycerol 3-phosphate => 1-Acyl-sn-glycerol 3-phosphate. sn-Glycerol 3-phosphate + Acyl-CoA <=> 1-Acyl-sn-glycerol 3-phosphate + CoA (R00851, EC 2.3.1.15). Catalysed by glycerol-3-phosphate O-acyltransferase: plsB (OI450_16165).
* 1-Acyl-sn-glycerol 3-phosphate => Phosphatidate. Phosphatidate + CoA <=> 1-Acyl-sn-glycerol 3-phosphate + Acyl-CoA (R02241, EC 2.3.1.51). Catalysed by 1-acyl-sn-glycerol-3-phosphate acyltransferase: OI450_02415.
* Glycerol => sn-Glycerol 3-phosphate. ATP + Glycerol <=> ADP + sn-Glycerol 3-phosphate (R00847, EC 2.7.1.30). Catalysed by glycerol kinase: glpK (OI450_17760).
* Acyl phosphate + sn-Glycerol 3-phosphate => 1-Acyl-sn-glycerol 3-phosphate. Acyl phosphate + sn-Glycerol 3-phosphate <=> 1-Acyl-sn-glycerol 3-phosphate + Orthophosphate (R12241, EC 2.3.1.275). Catalysed by acyl phosphate:glycerol-3-phosphate acyltransferase: plsY (OI450_13920).
* 1,2-Diacyl-sn-glycerol => Phosphatidate. ATP + 1,2-Diacyl-sn-glycerol <=> ADP + Phosphatidate (R02240, EC 2.7.1.107). Catalysed by diacylglycerol kinase (ATP): OI450_16160.
* Glycerol <=> Glycerone. Glycerol + NAD+ <=> Glycerone + NADH + H+ (R01034, EC 1.1.1.6). Catalysed by glycerol dehydrogenase: OI450_03120.
* D-Glycerate => 2-Phospho-D-glycerate. D-Glycerate + ATP <=> 2-Phospho-D-glycerate + ADP (R08572, EC 2.7.1.165). Catalysed by glycerate 2-kinase: OI450_13845.
* Glycerol <=> D-Glyceraldehyde. Glycerol + NADP+ <=> D-Glyceraldehyde + NADPH + H+ (R01041, EC 1.1.1.2). Catalysed by alcohol dehydrogenase (NADP+): OI450_16355.
* Acyl-[acyl-carrier protein] => Acyl phosphate. Acyl-[acyl-carrier protein] + Orthophosphate <=> Acyl phosphate + Acyl-carrier protein (R12240, EC 2.3.1.274). Catalysed by phosphate acyltransferase: plsX (OI450_08055).
